One subsystem of EMBL GEMs Lactobacillus equigenerosi DSM 18793 JCM 14505, a genome-scale metabolic model of Lactobacillus equigenerosi DSM 18793 JCM 14505: 4 reactions and 1 gene.
The model file names no subsystems; reactions are grouped by the subsystem or pathway that their identifiers have in BiGG, VMH, KEGG or MetaCyc, so a group may be only a fragment of its pathway.

1. FRD, EC 1.3.5.1
   FADH2 + Fumarate -> FAD + Succinate  (cytosol)

2. Succinyl-CoA synthetase (ADP-forming), EC 6.2.1.5
   ATP + CoA + Succinate <-> ADP + Phosphate + Succinyl-CoA  (cytosol)

3. Fumarase, EC 4.2.1.2
   Fumarate + H2O <-> L-Malate  (cytosol)
   Genes: WP_054653397.1

4. Malate dehydrogenase, EC 1.1.1.37
   L-Malate + NAD+ <-> H+ + NADH + Oxaloacetate  (cytosol)

Subsystem: Citric Acid Cycle